MapMan bin: Vesicle trafficking > post-Golgi trafficking > clathrin coated vesicle (CCV) machinery > clathrin triskelion structure
Species: Ananas comosus
Database: MapMan bin assignment (PLAZA 5.0)
Identifier: 22.3.1.1
Parent bin: Vesicle trafficking > post-Golgi trafficking > clathrin coated vesicle (CCV) machinery
Child terms with annotated genes: Vesicle trafficking > post-Golgi trafficking > clathrin coated vesicle (CCV) machinery > clathrin triskelion structure > heavy chain (1); Vesicle trafficking > post-Golgi trafficking > clathrin coated vesicle (CCV) machinery > clathrin triskelion structure > light chain (3)

Vesicle trafficking > post-Golgi trafficking > clathrin coated vesicle (CCV) machinery > clathrin triskelion structure > heavy chain (1):
Aco000555

Vesicle trafficking > post-Golgi trafficking > clathrin coated vesicle (CCV) machinery > clathrin triskelion structure > light chain (3):
LOC109729026, Aco015735, Aco009284
